Organism: Glycine max
Source: MapMan bin assignment (MapMan store resource 533)

Component Tic20-I/IV (5):
- glyma.07g161700
- LOC100783324 (protein TIC 20-IV, chloroplastic)
- LOC100790611 (protein TIC 20-IV, chloroplastic)
- LOC100791350 (uncharacterized LOC100791350)
- LOC100818669 (protein TIC 20, chloroplastic)

Component Tic214 (1):
- q2pmp0

Component Tic100 (2):
- LOC100813077 (protein TIC 100)
- LOC100791038 (protein TIC 100)

Component Tic56 (2):
LOC100781480, LOC100801248

MapMan bin: Protein translocation > chloroplast > inner envelope TIC translocation system > TIC-20 complex
Identifier: 23.1.3.1
Parent bin: Protein translocation > chloroplast > inner envelope TIC translocation system
Child terms with annotated genes: Protein translocation > chloroplast > inner envelope TIC translocation system > TIC-20 complex > component Tic20-I/IV (5); Protein translocation > chloroplast > inner envelope TIC translocation system > TIC-20 complex > component Tic214 (1); Protein translocation > chloroplast > inner envelope TIC translocation system > TIC-20 complex > component Tic100 (2); Protein translocation > chloroplast > inner envelope TIC translocation system > TIC-20 complex > component Tic56 (2)
